Protein homeostasis > ubiquitin-proteasome system > ubiquitin-fold protein conjugation > RUB/NEDD8 conjugation (neddylation) > RUB conjugation E2 protein (RCE1)
Calamus simplicifolius, MapMan bin assignment (PLAZA 5.0)

Identifier: 19.2.2.3.3
Parent bin: Protein homeostasis > ubiquitin-proteasome system > ubiquitin-fold protein conjugation > RUB/NEDD8 conjugation (neddylation)

Genes assigned to this bin (2):
- CALSI_Maker00004435
- CALSI_Maker00041595
